Enpp2
Organism: Mus musculus (translated from human by orthology)
Identifier: Q9R1E6
Protein name: Autotaxin

Regulation collected from pathway and interaction resources:
- Ctnnb1 (Catenin beta-1) induces transcription of Enpp2 [TFactS; PMID 15592430, 15642117]
- Nfatc2 (Nuclear factor of activated T-cells, cytoplasmic 2) induces transcription of Enpp2 [ExTRI, NTNU.Curated, TRRUST, DoRothEA confidence D; PMID 15897878, 22986745]
- Ar (Androgen receptor) regulates transcription of Enpp2 [HTRIdb; PMID 20610535]
- Foxp3 (Forkhead box protein P3) regulates transcription of Enpp2 [HTRIdb; PMID 20554955]
- Jun (Transcription factor Jun) induces transcription of Enpp2 [ENCODE-distal, NTNU.Curated; PMID 22975311]
- Mycn (N-myc proto-oncogene protein) induces transcription of Enpp2 [ExTRI, NTNU.Curated; PMID 11346880]
- Nfat5 (Nuclear factor of activated T-cells 5) induces transcription of Enpp2 [ExTRI, NTNU.Curated; PMID 15897878]
- Nfkb2 (Nuclear factor NF-kappa-B p100 subunit) induces transcription of Enpp2 [ExTRI, NTNU.Curated; PMID 22880094]
- Relb (Transcription factor RelB) induces transcription of Enpp2 [ExTRI, NTNU.Curated; PMID 22880094]
- Transcription factors without a cited paper, each regulates transcription of Enpp2: Pou2f1 [HOCOMOCO, RegNetwork, TRED, DoRothEA confidence C]